Organism: Palleronia caenipelagi. Proteins placed by automatic annotation (unreviewed entries).

Sub-pathway: AMP from ADP
Step 1 of 1: adenylate kinase (EC 2.7.4.3). Genes: adk (FEV53_01765, A0A547QAA5)
  AMP + ATP = 2 ADP [RHEA:12973]

Sub-pathway: AMP from adenine
Step 1 of 1: adenine phosphoribosyltransferase (EC 2.4.2.7). Genes: apt (FEV53_02460, A0A547Q9R0)
  AMP + diphosphate = 5-phospho-alpha-D-ribose 1-diphosphate + adenine [RHEA:16609]

Pathway: AMP biosynthesis via salvage pathway (purine metabolism) in Palleronia caenipelagi.
